urea cycle

Organism: Dioscorea rotundata
Source: DrotundataCyc enzyme list, placed on PMN pathways by enzyme name (computationally predicted pathway/genome database)

Identifier: PWY-4984
Synonyms: Krebs ornithine cycle; Krebs-Henseleit cycle
Pathway class: Nitrogen Compound Metabolism
Evidence in the reference record: computational

Summary (from the reference record of this pathway):
General background: L-arginine is an essential protein amino acid which is involved in a variety of vital cellular and developmental functions and is metabolized in several pathways, e.g. in the urea cycle (this pathway). Arginine contributes to the biosynthesis of polyamines (compare superpathway of polyamine biosynthesis), represents a storage and transport form of nitrogen and is a precursor for the formation of the signaling molecule nitric oxide (NO) (see citrulline-nitric oxide cycle) [PMID 13958361]. It has been shown that in plants arginine embodies the highest amount of free amino acid nitrogen which can reach up to 50% in developing seedlings [PMID 16666818]. In this cycle urea is formed from two amino groups stemming from arginine and ammonia. In comparison to ammonia urea is a rather nontoxic compound and may serve as storage compound for recyclable nitrogen. About the pathway: Most but not all enzymes involved in the urea cycle have been characterized in plants. While information about argininosuccinate synthase and carbamoyl phosphate synthase (ammonia) remains sparse the three residual enzymes, ornithine carbamoyltransferase, argininosuccinate lyase and arginase have been distinguished in Arabidopsis thaliana. The cDNA encoding for ornithine carbamoyltransferase (OTC) catalyzing the formation of citrulline has been identified from a T-DNA-tagged mutant [PMID 10561504] and the argininosuccinate lyase, the enzyme that reversibly converts argininosuccinate to arginine and fumarate has been partially purified from Arabidopsis [PMID 17651442]. The last step in the pathway the hydrolyzation of arginine to form ornithine under the liberation of urea is catalyzed by arginase. The enzymatic activity has bee confirmed by functional complementation of an arginase-deficient yeast mutant [PMID 7770544]. Arginase has been localized to mitochondria in soybean [PMID 10787060] which is also expected to be the case for other plants. Therefore arginine must enter the mitochondrion for further metabolization (e.g. arginase), and the resulting ornithine is exported from this organelle indicating the existence of amino acid transporters involved in the pathway. Recently mitochondrial transporters specific for arginine have been found and characterized in Arabidopsis supporting the current view of the pathway [PMID 16730327].

Reaction steps:
1. 2 ATP + hydrogen carbonate + ammonium => 2 ADP + phosphate + carbamoyl phosphate + 2 H+ (EC 6.3.4.16; RXN-13202)
   no enzyme is linked to this step in the database
2. L-ornithine + carbamoyl phosphate <=> H+ + L-citrulline + phosphate (EC 2.1.3.3; ORNCARBAMTRANSFER-RXN)
   enzyme: ornithine carbamoyltransferase, encoded by DRNTG_10634
   follows step 5
3. L-aspartate + L-citrulline + ATP => H+ + L-arginino-succinate + diphosphate + AMP (EC 6.3.4.5; ARGSUCCINSYN-RXN)
   enzyme: argininosuccinate synthase, encoded by DRNTG_24009
4. L-arginino-succinate => L-arginine + fumarate (EC 4.3.2.1; ARGSUCCINLYA-RXN)
   enzyme: argininosuccinate lyase, encoded by DRNTG_34508
5. H2O + L-arginine => urea + L-ornithine (EC 3.5.3.1; ARGINASE-RXN)
   enzyme: arginase, encoded by DRNTG_33329

Genes (4): DRNTG_10634, DRNTG_24009, DRNTG_34508, DRNTG_33329
